Nucleocytoplasmic transport - Micromonas pusilla
KEGG pathway mpp03013
Organism: Micromonas pusilla (Eukaryotes > Plants > Green algae > Mamiellophyceae)
The steps and any description are KEGG's general ones. This genome's genes are matched to them by orthology.
Class: Genetic Information Processing > Translation

Genes:
MICPUCDRAFT_62692: uncharacterized protein [K18723]
MICPUCDRAFT_26424: uncharacterized protein [K18655; EC 5.6.2.7]
MICPUCDRAFT_45591: uncharacterized protein [K14298]
MICPUCDRAFT_41574: uncharacterized protein [K14297]
MICPUCDRAFT_46822: uncharacterized protein [K14317]
MICPUCDRAFT_56429: uncharacterized protein [K14318]
MICPUCDRAFT_2356: uncharacterized protein [K14319]
MICPUCDRAFT_14889: uncharacterized protein [K10577]
MICPUCDRAFT_49619: uncharacterized protein [K10577]
MICPUCDRAFT_48340: uncharacterized protein [K14004]
MICPUCDRAFT_47657: uncharacterized protein [K14300]
MICPUCDRAFT_40266: uncharacterized protein [K14299]
MICPUCDRAFT_38075: uncharacterized protein [K14312]
MICPUCDRAFT_47940: uncharacterized protein [K09291]
MICPUCDRAFT_56270: uncharacterized protein [K15042]
MICPUCDRAFT_45761: uncharacterized protein [K14293]
MICPUCDRAFT_47693: uncharacterized protein [K18752]
MICPUCDRAFT_38745: uncharacterized protein [K20221]
MICPUCDRAFT_47297: uncharacterized protein [K20221]
MICPUCDRAFT_37032: uncharacterized protein [K20222]
MICPUCDRAFT_45949: uncharacterized protein [K20223]
MICPUCDRAFT_486: uncharacterized protein [K20224]
MICPUCDRAFT_47313: mRNA_cap_enzyme [K13151]
MICPUCDRAFT_32552: uncharacterized protein [K14290]
MICPUCDRAFT_36077: uncharacterized protein [K18423]
MICPUCDRAFT_47846: uncharacterized protein [K25203]
MICPUCDRAFT_57048: uncharacterized protein [K14289]
MICPUCDRAFT_47717: uncharacterized protein [K18460]
MICPUCDRAFT_33456: uncharacterized protein [K07936]
MICPUCDRAFT_33445: uncharacterized protein [K03231]
MICPUCDRAFT_49684: uncharacterized protein [K03231]
MICPUCDRAFT_69404: uncharacterized protein [K14291]
MICPUCDRAFT_8712: uncharacterized protein [K12883]
MICPUCDRAFT_22366: uncharacterized protein [K07562]
MICPUCDRAFT_58735: uncharacterized protein [K12876]
MICPUCDRAFT_52631: uncharacterized protein [K12877]
MICPUCDRAFT_31183: uncharacterized protein [K13025; EC 5.6.2.7]
MICPUCDRAFT_42125: uncharacterized protein [K13114]
RRM (MICPUCDRAFT_53673): RNA binding protein [K12881]
MICPUCDRAFT_46957: uncharacterized protein [K14327]
MICPUCDRAFT_57834: uncharacterized protein [K14328]
MICPUCDRAFT_29880: uncharacterized protein [K12812; EC 5.6.2.7]
PYM1 (MICPUCDRAFT_67922): exon junction complex protein [K14294]
MICPUCDRAFT_42320: uncharacterized protein [K12878]
MICPUCDRAFT_47716: uncharacterized protein [K12879]
MICPUCDRAFT_67823: uncharacterized protein [K13174]
MICPUCDRAFT_16619: uncharacterized protein [K13175]
MICPUCDRAFT_7177: uncharacterized protein [K13176]
MICPUCDRAFT_43771: uncharacterized protein [K12880]
